One subsystem of 172045.13 (emmamglass/ProbioticsAndWomensHealth), a genome-scale metabolic model of Elizabethkingia miricola: 3 reactions and 10 genes.
The model file names no subsystems; reactions are grouped by the subsystem or pathway that their identifiers have in BiGG, VMH, KEGG or MetaCyc, so a group may be only a fragment of its pathway.
Gene identifiers with a prefix, such as mfol:DXT68_14260, appear to be sequence matches in KEGG and can belong to other species.

1. (R)-Prunasin beta-D-glucohydrolase, EC 3.2.1.118
   H2O + (R)-Prunasin <-> Mandelonitrile + ALPHA-D-GLUCOSE  (cytosol)
   Genes: mfol:DXT68_14260 or ego:BBD34_03830 or elz:FCS00_17175 or elb:VO54_03419 or bis:DXK01_002960 or elz:FCS00_17100 or sde:Sde_2497 or egm:AYC65_11630 or een:BBD30_09880

2. amygdalin beta-glucosidase, EC 3.2.1.117
   (R)-Prunasin + ALPHA-D-GLUCOSE <-> (R)-Amygdalin + H2O  (cytosol)
   Genes: mfol:DXT68_14260 or ego:BBD34_03830 or elz:FCS00_17175 or elb:VO54_03419 or bis:DXK01_002960 or elz:FCS00_17100 or sde:Sde_2497 or egm:AYC65_11630 or een:BBD30_09880

3. (5-Glutamyl)-peptide:amino-acid 5-glutamyltransferase, EC 2.3.2.2
   L-3-Cyanoalanine + L-Glutamate <-> gamma-Glutamyl-beta-cyanoalanine + H2O  (cytosol)
   Genes: elz:FCS00_03530

Subsystem: Cyanoamino acid metabolism